Organism: Halalkalibacter hemicellulosilyticusJCM 9152. Proteins placed by automatic annotation (unreviewed entries).

Sub-pathway: chorismate from D-erythrose 4-phosphate and phosphoenolpyruvate
Step 2 of 7: 3-dehydroquinate synthase (EC 4.2.3.4). Genes: aroB (JCM9152_357, W4QBH6)
  7-phospho-2-dehydro-3-deoxy-D-arabino-heptonate = 3-dehydroquinate + phosphate [RHEA:21968]
Step 3 of 7: 3-dehydroquinate dehydratase (EC 4.2.1.10). Genes: aroQ (JCM9152_3357, W4QIX4)
  3-dehydroquinate = 3-dehydroshikimate + H2O [RHEA:21096]
Step 4 of 7: shikimate dehydrogenase (NADP(+)) (EC 1.1.1.25); quinate/shikimate dehydrogenase [NAD(P)(+)] (EC 1.1.1.282); quinate/shikimate dehydrogenase (NAD(+)) (EC 1.1.1.24). Genes: aroE (JCM9152_3151, W4QJ48)
  shikimate + NADP(+) = 3-dehydroshikimate + NADPH + H(+) [RHEA:17737]
  L-quinate + NAD(+) = 3-dehydroquinate + NADH + H(+) [RHEA:22364]
  shikimate + NAD(+) = 3-dehydroshikimate + NADH + H(+) [RHEA:17741]
Step 5 of 7: shikimate kinase (EC 2.7.1.71). Genes: aroK (JCM9152_3339, W4QKH3)
  shikimate + ATP = 3-phosphoshikimate + ADP + H(+) [RHEA:13121]
Step 6 of 7: 3-phosphoshikimate 1-carboxyvinyltransferase (EC 2.5.1.19). Genes: aroA (JCM9152_367, W4QBI3)
  3-phosphoshikimate + phosphoenolpyruvate = 5-O-(1-carboxyvinyl)-3-phosphoshikimate + phosphate [RHEA:21256]
Step 7 of 7: chorismate synthase (EC 4.2.3.5). Genes: aroC (JCM9152_356, W4QAM3)
  5-O-(1-carboxyvinyl)-3-phosphoshikimate = chorismate + phosphate [RHEA:21020]

Pathway: chorismate biosynthesis (metabolic intermediate biosynthesis) in Halalkalibacter hemicellulosilyticusJCM 9152.
